Organism: Mesonia phycicola. Proteins placed by automatic annotation (unreviewed entries).

Sub-pathway: protein N(6)-(lipoyl)lysine from octanoyl-[acyl-carrier-protein]
Step 1 of 2: lipoyl(octanoyl) transferase (EC 2.3.1.181). Genes: lipB (SAMN04488096_109150, A0A1M6H6H6)
  octanoyl-[ACP] + L-lysyl-[protein] = N(6)-octanoyl-L-lysyl-[protein] + holo-[ACP] + H(+) [RHEA:17665]
Step 2 of 2: lipoyl synthase (EC 2.8.1.8). Genes: lipA (SAMN04488096_10612, A0A1M6F931)
  [[Fe-S] cluster scaffold protein carrying a second [4Fe-4S](2+) cluster] + N(6)-octanoyl-L-lysyl-[protein] + 2 oxidized [2Fe-2S]-[ferredoxin] + 2 S-adenosyl-L-methionine + 4 H(+) = [[Fe-S] cluster scaffold protein] + N(6)-[(R)-dihydrolipoyl]-L-lysyl-[protein] + 4 Fe(3+) + 2 hydrogen sulfide + 2 5'-deoxyadenosine + 2 L-methionine + 2 reduced [2Fe-2S]-[ferredoxin] [RHEA:16585]

Pathway: protein lipoylation via endogenous pathway (protein modification) in Mesonia phycicola.
